Glycolysis / Gluconeogenesis in Sulfitobacter mediterraneus KCTC 32188
Subsystem of EMBL GEMs Sulfitobacter mediterraneus KCTC 32188, a genome-scale metabolic model of Sulfitobacter mediterraneus KCTC 32188. It holds 15 reactions and 19 genes.
The model file names no subsystems; reactions are grouped by the subsystem or pathway that their identifiers have in BiGG, VMH, KEGG or MetaCyc, so a group may be only a fragment of its pathway.

1. Enolase, EC 4.2.1.11
   D-Glycerate 2-phosphate <=> H2O + Phosphoenolpyruvate  (cytosol)
   Genes: WP_025049083.1 or WP_037918913.1

2. Pyruvate kinase, EC 2.7.1.40
   ADP + H+ + Phosphoenolpyruvate => ATP + Pyruvate  (cytosol)
   Genes: WP_025047067.1 or fabF [WP_025048348_1]

3. Fructose-bisphosphate aldolase, EC 4.1.2.13
   D-Fructose 1,6-bisphosphate <=> Dihydroxyacetone phosphate + Glyceraldehyde 3-phosphate  (cytosol)
   Genes: WP_025049155.1

4. Triose-phosphate isomerase, EC 5.3.1.1
   Dihydroxyacetone phosphate <=> Glyceraldehyde 3-phosphate  (cytosol)
   Genes: WP_025048262.1 or WP_025048323.1

5. Glyceraldehyde-3-phosphate dehydrogenase, EC 1.2.1.59
   Glyceraldehyde 3-phosphate + NAD+ + Phosphate <=> 3-Phospho-D-glyceroyl phosphate + H+ + NADH  (cytosol)
   Genes: WP_025046627.1 or WP_025048298.1

6. Glyceraldehyde-3-phosphate dehydrogenase (NAD(P)+) (phosphorylating), EC 1.2.1.59
   3-Phospho-D-glyceroyl phosphate + H+ + NADPH => Glyceraldehyde 3-phosphate + NADP+ + Phosphate  (cytosol)
   Genes: WP_025048298.1

7. Phosphoglycerate kinase, EC 2.7.2.3
   3-Phospho-D-glycerate + ATP <=> 3-Phospho-D-glyceroyl phosphate + ADP  (cytosol)
   Genes: WP_025048323.1

8. Fructose-bisphosphatase, EC 3.1.3.11
   D-Fructose 1,6-bisphosphate + H2O => D-Fructose 6-phosphate + Phosphate  (cytosol)
   Genes: WP_025049555.1 or glpX [WP_025049952_1]

9. Glucose-6-phosphate isomerase, EC 5.3.1.9
   D-Glucose 6-phosphate <=> D-Fructose 6-phosphate  (cytosol)
   Genes: WP_025046240.1

10. Glycine-cleavage complex, EC 1.8.1.4
   NAD+ + Dihydrolipolprotein => H+ + NADH + Lipoylprotein  (cytosol)
   Genes: WP_025048048.1

11. PEPCK re, EC 4.1.1.32
   GTP + Oxaloacetate => CO2 + GDP + Phosphoenolpyruvate  (cytosol)
   Genes: JNX02_RS10955 [WP_025046919_1]

12. Phosphoglycerate mutase, EC 5.4.2.12
   D-Glycerate 2-phosphate <=> 3-Phospho-D-glycerate  (cytosol)
   Genes: WP_025047541.1 or WP_025048246.1 or WP_025048247.1 or WP_025049347.1

13. Glycogen phosphorylase
   Glycogen + Phosphate => D-Glucose 1-phosphate  (cytosol)

14. Glucose-1-phosphate adenylyltransferase, EC 2.7.7.27
   ATP + D-Glucose 1-phosphate + H+ => ADPglucose + Diphosphate  (cytosol)
   Genes: galU [WP_025047371_1]

15. Glycogen synthase (ADPGlc), EC 2.4.1.21
   ADPglucose => ADP + Glycogen + H+  (cytosol)